Pathway: Glycosphingolipid biosynthesis - lacto and neolacto series - Heterocephalus glaber (naked mole-rat)
KEGG pathway hgl00601
Organism: Heterocephalus glaber (naked mole-rat) (Eukaryotes > Animals > Mammals > Rodents)
Derived from the reference map by orthology, which does not show that the pathway is active here.
Class: Metabolism > Glycan biosynthesis and metabolism

## Glycosphingolipid biosynthesis, lacto-series, LacCer => Lc4Cer (module M00070, complete in this genome)
(1) Lactosylceramide => Lc3Cer. UDP-N-acetyl-D-glucosamine + Lactosylceramide <=> UDP + Lc3Cer (R05971, EC 2.4.1.206). Catalysed by beta-1,3-N-acetylglucosaminyltransferase 5: B3gnt5 (101723270).
(2) Lc3Cer => Lc4Cer. UDP-D-galactose + Lc3Cer <=> UDP + Lc4Cer (R06006, EC 2.4.1.86). Catalysed by beta-1,3-galactosyltransferase 5: B3galt5 (101711866); beta-1,3-galactosyltransferase 1: B3galt1 (101712201); beta-1,3-galactosyltransferase 2: B3galt2 (101726237).

## Further reactions
* Lc3Cer => Paragloboside. UDP-D-galactose + Lc3Cer <=> UDP + Paragloboside (R05977, EC 2.4.1.275, 2.4.1.-). Catalysed by beta-1,4-galactosyltransferase 1: 101698779, B4galt1 (101721414); beta-1,4-galactosyltransferase 2: B4galt2 (101718811); beta-1,4-galactosyltransferase 3: B4galt3 (101702700); beta-1,4-galactosyltransferase 4: B4galt4 (101723638).
* Lc4Cer => 3'-isoLM1. CMP-N-acetylneuraminate + Lc4Cer <=> CMP + 3'-isoLM1 (R06153, EC 2.4.3.6). Catalysed by N-acetyllactosaminide alpha-2,3-sialyltransferase (sialyltransferase 6): St3gal3 (101716398); beta-galactoside alpha-2,3-sialyltransferase (sialyltransferase 4C): St3gal4 (101716004).
* Lc4Cer => IV2Fuc-Lc4Cer. GDP-L-fucose + Lc4Cer <=> GDP + IV2Fuc-Lc4Cer (R06156, EC 2.4.1.69). Catalysed by galactoside 2-L-fucosyltransferase 1/2: Fut1 (101709834), Fut2 (101710190).
* IV2Fuc-Lc4Cer => Type IA glycolipid. UDP-N-acetyl-D-galactosamine + IV2Fuc-Lc4Cer <=> UDP + Type IA glycolipid (R06167, EC 2.4.1.40). Catalysed by histo-blood group ABO system transferase: 106010599.
* IV2Fuc-Lc4Cer => Type IB glycolipid. UDP-D-galactose + IV2Fuc-Lc4Cer <=> UDP + Type IB glycolipid (R06168, EC 2.4.1.37). Catalysed by histo-blood group ABO system transferase: 106010599.
* Lc4Cer => (Gal)3 (Glc)1 (GlcNAc)1 (Cer)1. UDP-D-galactose + Lc4Cer <=> UDP + G00038 (R06169, EC 2.4.1.87). Catalysed by N-acetyllactosaminide 3-alpha-galactosyltransferase: Ggta1 (101705531).
* (Gal)3 (Glc)1 (GlcNAc)1 (Cer)1 => Type IB glycolipid. GDP-L-fucose + G00038 <=> GDP + Type IB glycolipid (R06170, EC 2.4.1.69). Catalysed by galactoside 2-L-fucosyltransferase 1/2: Fut1, Fut2.
* Paragloboside => nLc5Cer. UDP-N-acetyl-D-glucosamine + Paragloboside <=> UDP + nLc5Cer (R05975, EC 2.4.1.149). Catalysed by N-acetyllactosaminide beta-1,3-N-acetylglucosaminyltransferase: B3gnt2 (101723595), 101714518; beta-1,3-N-acetylglucosaminyltransferase 3: B3gnt3 (101713138); beta-1,3-N-acetylglucosaminyltransferase 4: B3gnt4 (101697436).
* nLc5Cer => nLc6Cer. UDP-D-galactose + nLc5Cer <=> UDP + nLc6Cer (R06033, EC 2.4.1.-). Catalysed by beta-1,4-galactosyltransferase 1: 101698779, B4galt1; beta-1,4-galactosyltransferase 3: B4galt3; beta-1,4-galactosyltransferase 4: B4galt4.
* nLc6Cer => nLc7Cer. UDP-N-acetyl-D-glucosamine + nLc6Cer <=> UDP + nLc7Cer (R05974, EC 2.4.1.149). Catalysed by N-acetyllactosaminide beta-1,3-N-acetylglucosaminyltransferase: B3gnt2, 101714518; beta-1,3-N-acetylglucosaminyltransferase 3: B3gnt3.
* nLc6Cer => VI2Fuc-nLc6. GDP-L-fucose + nLc6Cer <=> GDP + VI2Fuc-nLc6 (R06035, EC 2.4.1.69). Catalysed by galactoside 2-L-fucosyltransferase 1/2: Fut1, Fut2.
* VI2Fuc-nLc6 => (Gal)3 (Glc)1 (GlcNAc)2 (LFuc)2 (Cer)1. GDP-L-fucose + VI2Fuc-nLc6 <=> GDP + G00081 (R06076, EC 2.4.1.152, 2.4.1.65). Catalysed by 4-galactosyl-N-acetylglucosaminide 3-alpha-L-fucosyltransferase: Fut9 (101722848); galactoside alpha-1,3-fucosyltransferase 4: Fut4 (101711725); galactoside alpha-1,3-fucosyltransferase 5: 101708404.
* (Gal)3 (Glc)1 (GlcNAc)2 (LFuc)2 (Cer)1 => Trifucosyl Lewis y. GDP-L-fucose + G00081 <=> GDP + Trifucosyl Lewis y (R06227, EC 2.4.1.152, 2.4.1.65, 2.4.1.-). Catalysed by 4-galactosyl-N-acetylglucosaminide 3-alpha-L-fucosyltransferase: Fut9; galactoside alpha-1,3-fucosyltransferase 4: Fut4; galactoside alpha-1,3-fucosyltransferase 5: 101708404.
* VI2Fuc-nLc6 => (Gal)4 (Glc)1 (GlcNAc)2 (LFuc)1 (Cer)1. UDP-D-galactose + VI2Fuc-nLc6 <=> UDP + G00083 (R06190, EC 2.4.1.37). Catalysed by histo-blood group ABO system transferase: 106010599.
* VI2Fuc-nLc6 => (Gal)3 (GalNAc)1 (Glc)1 (GlcNAc)2 (LFuc)1 (Cer)1. UDP-N-acetyl-D-galactosamine + VI2Fuc-nLc6 <=> UDP + G00072 (R06193, EC 2.4.1.40). Catalysed by histo-blood group ABO system transferase: 106010599.
* nLc6Cer => VI3NeuAc-nLc6Cer. CMP-N-acetylneuraminate + nLc6Cer <=> CMP + VI3NeuAc-nLc6Cer (R06037, EC 2.4.3.6). Catalysed by N-acetyllactosaminide alpha-2,3-sialyltransferase (sialyltransferase 10): St3gal6 (101706310).
* nLc6Cer => V3Fuc-nLc6Cer. GDP-L-fucose + nLc6Cer <=> GDP + V3Fuc-nLc6Cer (R06038, EC 2.4.1.152, 2.4.1.65, 2.4.1.-). Catalysed by 4-galactosyl-N-acetylglucosaminide 3-alpha-L-fucosyltransferase: Fut9; galactoside alpha-1,3-fucosyltransferase 4: Fut4; galactoside alpha-1,3-fucosyltransferase 5: 101708404.
* V3Fuc-nLc6Cer => V3Fuc,III3Fuc-nLc6Cer. GDP-L-fucose + V3Fuc-nLc6Cer <=> GDP + V3Fuc,III3Fuc-nLc6Cer (R06221, EC 2.4.1.152, 2.4.1.65, 2.4.1.-). Catalysed by 4-galactosyl-N-acetylglucosaminide 3-alpha-L-fucosyltransferase: Fut9; galactoside alpha-1,3-fucosyltransferase 4: Fut4; galactoside alpha-1,3-fucosyltransferase 5: 101708404.
* nLc6Cer => (Gal)3 (Glc)1 (GlcNAc)3 (Cer)1. UDP-N-acetyl-D-glucosamine + nLc6Cer <=> UDP + G00077 (R06189, EC 2.4.1.150). Catalysed by N-acetyllactosaminide beta-1,6-N-acetylglucosaminyltransferase: 101715564, 101724068, Gcnt2 (101702179), 101701828, 101715209.
* nLc6Cer => III3Fuc-nLc6Cer. GDP-L-fucose + nLc6Cer <=> GDP + III3Fuc-nLc6Cer (R06230, EC 2.4.1.152, 2.4.1.65, 2.4.1.-). Catalysed by 4-galactosyl-N-acetylglucosaminide 3-alpha-L-fucosyltransferase: Fut9; galactoside alpha-1,3-fucosyltransferase 4: Fut4; galactoside alpha-1,3-fucosyltransferase 5: 101708404.
* Paragloboside => IV3Gala-nLc4-Cer. UDP-D-galactose + Paragloboside <=> UDP + IV3Gala-nLc4-Cer (R05978, EC 2.4.1.87). Catalysed by N-acetyllactosaminide 3-alpha-galactosyltransferase: Ggta1.
* IV3Gala-nLc4-Cer => Type II B antigen. GDP-L-fucose + IV3Gala-nLc4-Cer <=> GDP + Type II B antigen (R06027, EC 2.4.1.-). Catalysed by galactoside 2-L-fucosyltransferase 1/2: Fut1, Fut2.
* Paragloboside => IV2Fuc-nLc4Cer. GDP-L-fucose + Paragloboside <=> GDP + IV2Fuc-nLc4Cer (R06024, EC 2.4.1.69). Catalysed by galactoside 2-L-fucosyltransferase 1/2: Fut1, Fut2.
* IV2Fuc-nLc4Cer => Type II B antigen. UDP-D-galactose + IV2Fuc-nLc4Cer <=> UDP + Type II B antigen (R06029, EC 2.4.1.37). Catalysed by histo-blood group ABO system transferase: 106010599.
* IV2Fuc-nLc4Cer => III3,IV2Fuc-nLc4Cer. GDP-L-fucose + IV2Fuc-nLc4Cer <=> GDP + III3,IV2Fuc-nLc4Cer (R06095, EC 2.4.1.152, 2.4.1.65, 2.4.1.-). Catalysed by 4-galactosyl-N-acetylglucosaminide 3-alpha-L-fucosyltransferase: Fut9; galactoside alpha-1,3-fucosyltransferase 4: Fut4; galactoside alpha-1,3-fucosyltransferase 5: 101708404.
* IV2Fuc-nLc4Cer => Type II A antigen. UDP-N-acetyl-D-galactosamine + IV2Fuc-nLc4Cer <=> UDP + Type II A antigen (R06187, EC 2.4.1.40). Catalysed by histo-blood group ABO system transferase: 106010599.
* Paragloboside => III3Fuc-nLc4Cer. GDP-L-fucose + Paragloboside <=> GDP + III3Fuc-nLc4Cer (R06025, EC 2.4.1.152, 2.4.1.65, 2.4.1.-). Catalysed by 4-galactosyl-N-acetylglucosaminide 3-alpha-L-fucosyltransferase: Fut9; galactoside alpha-1,3-fucosyltransferase 4: Fut4; galactoside alpha-1,3-fucosyltransferase 5: 101708404.
* Paragloboside => Sialyl-3-paragloboside. CMP-N-acetylneuraminate + Paragloboside <=> CMP + Sialyl-3-paragloboside (R06026, EC 2.4.3.6). Catalysed by N-acetyllactosaminide alpha-2,3-sialyltransferase (sialyltransferase 10): St3gal6.
* Sialyl-3-paragloboside => 3',8'-LD1. CMP-N-acetylneuraminate + Sialyl-3-paragloboside <=> CMP + 3',8'-LD1 (R06032, EC 2.4.3.8). Catalysed by alpha-N-acetylneuraminate alpha-2,8-sialyltransferase (sialyltransferase 8A): St8sia1 (101696963).
* Sialyl-3-paragloboside => IV3NeuAc,III3Fuc-nLc4Cer. GDP-L-fucose + Sialyl-3-paragloboside <=> GDP + IV3NeuAc,III3Fuc-nLc4Cer (R06075, EC 2.4.1.65, 2.4.1.-). Catalysed by galactoside alpha-1,3-fucosyltransferase 4: Fut4; galactoside alpha-1,3-fucosyltransferase 5: 101708404; galactoside alpha-1,3-fucosyltransferase 7: Fut7 (101696730).
* Sialyl-3-paragloboside => IV4GalNAcb-SPG ganglioside. Sialyl-3-paragloboside + UDP-N-acetyl-D-galactosamine <=> IV4GalNAcb-SPG ganglioside + UDP (R13169, EC 2.4.1.165). Catalysed by beta-1,4-N-acetylgalactosaminyltransferase 2: B4galnt2 (101720363).
* Paragloboside => IV4Gala-nLc4-Cer. UDP-D-galactose + Paragloboside <=> UDP + IV4Gala-nLc4-Cer (R11375, EC 2.4.1.228). Catalysed by lactosylceramide 4-alpha-galactosyltransferase: A4galt (101717743).
* Paragloboside => PX2. UDP-N-acetyl-D-galactosamine + Paragloboside <=> UDP + PX2 (R11378, EC 2.4.1.79). Catalysed by galactosylgalactosylglucosylceramide beta-D-acetylgalactosaminyltransferase: B3galnt1 (101706281).
* Gal-TypeIIA glycolipid => Type IIIH glycolipid. GDP-L-fucose + Gal-TypeIIA glycolipid <=> GDP + Type IIIH glycolipid (R06031, EC 2.4.1.69). Catalysed by galactoside 2-L-fucosyltransferase 1/2: Fut1, Fut2.
* Type IIIH glycolipid => Type IIIA glycolipid. UDP-N-acetyl-D-galactosamine + Type IIIH glycolipid <=> UDP + Type IIIA glycolipid (R06197, EC 2.4.1.40). Catalysed by histo-blood group ABO system transferase: 106010599.
* nLc8Cer => (Gal)4 (Glc)1 (GlcNAc)3 (LFuc)1 (Cer)1. GDP-L-fucose + nLc8Cer <=> GDP + G00084 (R06039, EC 2.4.1.152, 2.4.1.65, 2.4.1.-). Catalysed by 4-galactosyl-N-acetylglucosaminide 3-alpha-L-fucosyltransferase: Fut9; galactoside alpha-1,3-fucosyltransferase 4: Fut4; galactoside alpha-1,3-fucosyltransferase 5: 101708404.
* (Gal)4 (Glc)1 (GlcNAc)3 (LFuc)1 (Cer)1 => (Gal)4 (Glc)1 (GlcNAc)3 (LFuc)2 (Cer)1. GDP-L-fucose + G00084 <=> GDP + G00085 (R06222, EC 2.4.1.152, 2.4.1.65, 2.4.1.-). Catalysed by 4-galactosyl-N-acetylglucosaminide 3-alpha-L-fucosyltransferase: Fut9; galactoside alpha-1,3-fucosyltransferase 4: Fut4; galactoside alpha-1,3-fucosyltransferase 5: 101708404.
* (Gal)4 (Glc)1 (GlcNAc)3 (LFuc)2 (Cer)1 => (Gal)4 (Glc)1 (GlcNAc)3 (LFuc)3 (Cer)1. GDP-L-fucose + G00085 <=> GDP + G00086 (R06224, EC 2.4.1.152, 2.4.1.65, 2.4.1.-). Catalysed by 4-galactosyl-N-acetylglucosaminide 3-alpha-L-fucosyltransferase: Fut9; galactoside alpha-1,3-fucosyltransferase 4: Fut4; galactoside alpha-1,3-fucosyltransferase 5: 101708404.
* (Gal)4 (GalNAc)1 (Glc)1 (GlcNAc)2 (LFuc)1 (Cer)1 => (Gal)4 (GalNAc)1 (Glc)1 (GlcNAc)2 (LFuc)2 (Cer)1. GDP-L-fucose + G00073 <=> GDP + G00074 (R06041, EC 2.4.1.69). Catalysed by galactoside 2-L-fucosyltransferase 1/2: Fut1, Fut2.
* (Gal)4 (GalNAc)1 (Glc)1 (GlcNAc)2 (LFuc)2 (Cer)1 => Type IIIAb. UDP-N-acetyl-D-galactosamine + G00074 <=> UDP + Type IIIAb (R06191, EC 2.4.1.40). Catalysed by histo-blood group ABO system transferase: 106010599.
* GDP-L-fucose + iso-nLc8Cer <=> GDP + Monofucosyllactoisooctaosylceramide (R06085, EC 2.4.1.69). Catalysed by galactoside 2-L-fucosyltransferase 1/2: Fut1, Fut2.
* GDP-L-fucose + Monofucosyllactoisooctaosylceramide <=> GDP + G00079 (R06086, EC 2.4.1.69). Catalysed by galactoside 2-L-fucosyltransferase 1/2: Fut1, Fut2.
* GDP-L-fucose + iso-nLc8Cer <=> GDP + Monofucosyllactoisooctaosylceramide (R06089, EC 2.4.1.69). Catalysed by galactoside 2-L-fucosyltransferase 1/2: Fut1, Fut2.
* GDP-L-fucose + Monofucosyllactoisooctaosylceramide <=> GDP + G00079 (R06090, EC 2.4.1.69). Catalysed by galactoside 2-L-fucosyltransferase 1/2: Fut1, Fut2.

## Compounds on the reference map, across all species
Lc3Cer; Lc4Cer; (Gal)3 (Glc)1 (GlcNAc)1 (Cer)1; Type IB glycolipid; BLeb glycolipid; Type IA glycolipid; ALeb glycolipid; IV2Fuc-Lc4Cer; IV2Fuc,III4Fuc-Lc4Cer; Fuc-Lc4Cer; 3'-isoLM1; Fuc-3'-isoLM1; Paragloboside; IV3Gala-nLc4-Cer; Type II B antigen; Type II A antigen; IV2Fuc-nLc4Cer; III3,IV2Fuc-nLc4Cer; Gal-TypeIIA glycolipid; Type IIIH glycolipid; Type IIIA glycolipid; III3Fuc-nLc4Cer; Sialyl-6-paragloboside; Sialyl-3-paragloboside; IV3NeuAc,III3Fuc-nLc4Cer; 3',8'-LD1; nLc5Cer; nLc6Cer; nLc7Cer; nLc8Cer; VI2Fuc-nLc6; (Gal)3 (GalNAc)1 (Glc)1 (GlcNAc)2 (LFuc)1 (Cer)1; (Gal)4 (GalNAc)1 (Glc)1 (GlcNAc)2 (LFuc)1 (Cer)1; (Gal)4 (GalNAc)1 (Glc)1 (GlcNAc)2 (LFuc)2 (Cer)1; Type IIIAb; III3Fuc-nLc6Cer; (Gal)3 (Glc)1 (GlcNAc)3 (Cer)1; iso-nLc8Cer; (Gal)4 (Glc)1 (GlcNAc)3 (LFuc)2 (Cer)1; (Gal)6 (Glc)1 (GlcNAc)3 (LFuc)2 (Cer)1; (Gal)3 (Glc)1 (GlcNAc)2 (LFuc)2 (Cer)1; Trifucosyl Lewis y; (Gal)4 (Glc)1 (GlcNAc)2 (LFuc)1 (Cer)1; (Gal)4 (Glc)1 (GlcNAc)3 (LFuc)1 (Cer)1; (Gal)4 (Glc)1 (GlcNAc)3 (LFuc)2 (Cer)1; (Gal)4 (Glc)1 (GlcNAc)3 (LFuc)3 (Cer)1; VI6NeuAc-nLc6Cer; VI3NeuAc-nLc6Cer; V3Fuc-nLc6Cer; V3Fuc,III3Fuc-nLc6Cer; (Gal)3 (Glc)1 (GlcNAc)2 (LFuc)1 (Neu5Ac)1 (Cer)1; Lactosylceramide; IV4Gala-nLc4-Cer; III3,IV2Fuca,IV3GalNAca-nLc4-Cer; IV4GalNAcb-SPG ganglioside; PX2; III3,IV2Fuca,IV3Gala-nLc4-Cer

## Modules complete in this genome
* Glycosphingolipid biosynthesis, lacto-series, LacCer => Lc4Cer (M00070)
* Glycosphingolipid biosynthesis, neolacto-series, LacCer => nLc4Cer (M00071)

## Related pathways
* Sphingolipid metabolism
